Cysteine and methionine metabolism - Planococcus sp. Y42
KEGG pathway pmar00270
Organism: Planococcus sp. Y42 (Prokaryotes > Bacteria > Bacilli > Planococcus)
The steps and any description are KEGG's general ones. This genome's genes are matched to them by orthology.
Class: Metabolism > Amino acid metabolism

Cysteine and methionine are sulfur-containing amino acids. Cysteine is synthesized from serine through different pathways in different organism groups. In bacteria and plants, cysteine is converted from serine (via acetylserine) by transfer of hydrogen sulfide. In animals, methionine-derived homocysteine is used as sulfur source and its condensation product with serine (cystathionine) is converted to cysteine. Cysteine is metabolized to pyruvate in multiple routes. Methionine is an essential amino acid, which animals cannot synthesize. In bacteria and plants, methionine is synthesized from aspartate. S-Adenosylmethionine (SAM), synthesized from methionine and ATP, is a methyl group donor in many important transfer reactions including DNA methylation for regulation of gene expression. SAM may also be used to regenerate methionine in the methionine salvage pathway.

Methionine salvage pathway (module M00034, complete in this genome):
1) L-Methionine => S-Adenosyl-L-methionine. Orthophosphate + Diphosphate + S-Adenosyl-L-methionine <=> ATP + L-Methionine + H2O (R00177, EC 2.5.1.6). Catalysed by S-adenosylmethionine synthetase: B0X71_06420.
2) S-Adenosyl-L-methionine => S-Adenosylmethioninamine. S-Adenosyl-L-methionine + H+ <=> S-Adenosylmethioninamine + CO2 (R00178, EC 4.1.1.50). Catalysed by S-adenosylmethionine decarboxylase: B0X71_06810.
3) S-Adenosylmethioninamine => 5'-Methylthioadenosine. S-Adenosylmethioninamine + Putrescine <=> 5'-Methylthioadenosine + Spermidine (R01920, EC 2.5.1.16). Catalysed by spermidine synthase: B0X71_15265, B0X71_01965.
4) 5'-Methylthioadenosine => 5-Methylthio-D-ribose. 5'-Methylthioadenosine + H2O <=> Adenine + 5-Methylthio-D-ribose (R01401, EC 3.2.2.9). Catalysed by adenosylhomocysteine nucleosidase: B0X71_07450.
5) 5-Methylthio-D-ribose => S-Methyl-5-thio-D-ribose 1-phosphate. ATP + 5-Methylthio-D-ribose <=> ADP + S-Methyl-5-thio-D-ribose 1-phosphate (R04143, EC 2.7.1.100). Catalysed by 5-methylthioribose kinase: B0X71_16595.
  Alternative to steps 4-5: 5'-Methylthioadenosine => S-Methyl-5-thio-D-ribose 1-phosphate. 5'-Methylthioadenosine + Orthophosphate <=> Adenine + S-Methyl-5-thio-D-ribose 1-phosphate (R01402, EC 2.4.2.28). Catalysed by purine-nucleoside/S-methyl-5'-thioadenosine phosphorylase / adenosine deaminase: B0X71_18340.
6) S-Methyl-5-thio-D-ribose 1-phosphate <=> S-Methyl-5-thio-D-ribulose 1-phosphate (R04420, EC 5.3.1.23). Catalysed by methylthioribose-1-phosphate isomerase: B0X71_16590.
7) S-Methyl-5-thio-D-ribulose 1-phosphate => 2,3-Diketo-5-methylthiopentyl-1-phosphate. S-Methyl-5-thio-D-ribulose 1-phosphate <=> 2,3-Diketo-5-methylthiopentyl-1-phosphate + H2O (R07392, EC 4.2.1.109). Catalysed by methylthioribulose-1-phosphate dehydratase: B0X71_16610.
8) 2,3-Diketo-5-methylthiopentyl-1-phosphate <=> 2-Hydroxy-3-keto-5-methylthiopentenyl-1-phosphate (R07393, EC 5.3.2.5). Catalysed by 2,3-diketo-5-methylthiopentyl-1-phosphate enolase: B0X71_16600.
9) 2-Hydroxy-3-keto-5-methylthiopentenyl-1-phosphate => 1,2-Dihydroxy-5-(methylthio)pent-1-en-3-one. 2-Hydroxy-3-keto-5-methylthiopentenyl-1-phosphate + H2O <=> 1,2-Dihydroxy-5-(methylthio)pent-1-en-3-one + Orthophosphate (R07394, EC 3.1.3.87). Catalysed by 2-hydroxy-3-keto-5-methylthiopentenyl-1-phosphate phosphatase: B0X71_16605.
10) 1,2-Dihydroxy-5-(methylthio)pent-1-en-3-one => 4-Methylthio-2-oxobutanoic acid. 1,2-Dihydroxy-5-(methylthio)pent-1-en-3-one + Oxygen <=> 4-Methylthio-2-oxobutanoic acid + Formate (R07364, EC 1.13.11.54). Catalysed by 1,2-dihydroxy-3-keto-5-methylthiopentene dioxygenase: B0X71_16615.
11) 4-Methylthio-2-oxobutanoic acid <=> L-Methionine. L-Glutamine + 4-Methylthio-2-oxobutanoic acid <=> 2-Oxoglutaramate + L-Methionine (R12507, EC 2.6.1.117). Catalysed by L-glutamine---4-(methylsulfanyl)-2-oxobutanoate aminotransferase: B0X71_16040.

Methionine biosynthesis, aspartate => homoserine => methionine (module M00017, complete in this genome):
1) L-Aspartate => 4-Phospho-L-aspartate. ATP + L-Aspartate <=> ADP + 4-Phospho-L-aspartate (R00480, EC 2.7.2.4). Catalysed by aspartate kinase: B0X71_16540, B0X71_08310.
2) 4-Phospho-L-aspartate => L-Aspartate 4-semialdehyde. L-Aspartate 4-semialdehyde + Orthophosphate + NADP+ <=> 4-Phospho-L-aspartate + NADPH + H+ (R02291, EC 1.2.1.11). Catalysed by aspartate-semialdehyde dehydrogenase: B0X71_08305.
3) L-Aspartate 4-semialdehyde <=> L-Homoserine. L-Homoserine + NAD+ <=> L-Aspartate 4-semialdehyde + NADH + H+ (R01773, EC 1.1.1.3). Catalysed by homoserine dehydrogenase: B0X71_16535, B0X71_04275, B0X71_08835. Alternatively: L-Homoserine + NADP+ <=> L-Aspartate 4-semialdehyde + NADPH + H+ (R01775, EC 1.1.1.3). Catalysed by homoserine dehydrogenase: B0X71_16535, B0X71_04275, B0X71_08835.
4) L-Homoserine <=> O-Succinyl-L-homoserine. Succinyl-CoA + L-Homoserine <=> CoA + O-Succinyl-L-homoserine (R01777, EC 2.3.1.46). Catalysed by homoserine O-acetyltransferase/O-succinyltransferase: B0X71_08855, B0X71_15675.
5) O-Succinyl-L-homoserine => L-Cystathionine. O-Succinyl-L-homoserine + L-Cysteine <=> L-Cystathionine + Succinate (R03260, EC 2.5.1.48). Catalysed by cystathionine gamma-synthase: B0X71_03560, B0X71_13095, B0X71_04265.
6) From the product of step 3: L-Homoserine => O-Phospho-L-homoserine. ATP + L-Homoserine <=> ADP + O-Phospho-L-homoserine (R01771, EC 2.7.1.39). Catalysed by homoserine kinase: B0X71_16525.
7) O-Phospho-L-homoserine => L-Cystathionine. Reaction R13363. No gene is listed for this step.
8) L-Cystathionine => L-Homocysteine. L-Cystathionine + H2O <=> L-Homocysteine + Ammonia + Pyruvate (R01286, EC 4.4.1.13). Catalysed by cysteine-S-conjugate beta-lyase: B0X71_03555; cysteine-S-conjugate beta-lyase: B0X71_06170.
9) L-Homocysteine => L-Methionine. 5-Methyltetrahydrofolate + L-Homocysteine <=> Tetrahydrofolate + L-Methionine (R00946, EC 2.1.1.13). Catalysed by 5-methyltetrahydrofolate--homocysteine methyltransferase: B0X71_20010; methionine synthase / methylenetetrahydrofolate reductase (NADH): B0X71_20015.

Cysteine biosynthesis, methionine => cysteine (module M00609, complete in this genome):
1) L-Methionine => S-Adenosyl-L-methionine. Reaction R00177 (B0X71_06420), as in step 1 of module M00034.
2) S-Adenosyl-L-methionine <=> S-Adenosyl-L-homocysteine (R10404, EC 2.1.1.-). Catalysed by putative AdoMet-dependent methyltransferase: B0X71_15415.
3) S-Adenosyl-L-homocysteine => S-Ribosyl-L-homocysteine. S-Adenosyl-L-homocysteine + H2O <=> S-Ribosyl-L-homocysteine + Adenine (R00194, EC 3.2.2.9). Catalysed by adenosylhomocysteine nucleosidase: B0X71_07450.
4) S-Ribosyl-L-homocysteine => L-Homocysteine. S-Ribosyl-L-homocysteine <=> (S)-4,5-Dihydroxypentane-2,3-dione + L-Homocysteine (R01291, EC 4.4.1.21). Catalysed by S-ribosylhomocysteine lyase: B0X71_15410.
5) L-Homocysteine => L-Cystathionine. O-Acetyl-L-serine + L-Homocysteine <=> L-Cystathionine + Acetate (R10305, EC 2.5.1.134). Catalysed by cystathionine beta-synthase (O-acetyl-L-serine): B0X71_15405.
6) L-Cystathionine <=> L-Cysteine. L-Cystathionine + H2O <=> L-Cysteine + Ammonia + 2-Oxobutanoate (R01001, EC 4.4.1.1). Catalysed by cystathionine gamma-lyase / homocysteine desulfhydrase: B0X71_15400.

Cysteine biosynthesis, serine => cysteine (module M00021, complete in this genome):
1) L-Serine <=> O-Acetyl-L-serine. L-Serine + Acetyl-CoA <=> O-Acetyl-L-serine + CoA (R00586, EC 2.3.1.30). Catalysed by serine O-acetyltransferase: B0X71_00470.
2) O-Acetyl-L-serine + Hydrogen sulfide => L-Cysteine. O-Acetyl-L-serine + Hydrogen sulfide <=> L-Cysteine + Acetate (R00897, EC 2.5.1.47). Catalysed by cysteine synthase: B0X71_00320, B0X71_17800.

Further reactions:
  S-Adenosyl-L-methionine => S-Adenosyl-L-homocysteine. S-Adenosyl-L-methionine + DNA cytosine <=> S-Adenosyl-L-homocysteine + 5-Methylcytosine in DNA (R04858, EC 2.1.1.37). Catalysed by DNA (cytosine-5)-methyltransferase 1: B0X71_20735.
  L-Methionine => Methanethiol. L-Methionine + H2O <=> Methanethiol + Ammonia + 2-Oxobutanoate (R00654, EC 4.4.1.11). Catalysed by methionine-gamma-lyase: B0X71_06640.
  Methanethiol => L-Methionine. O-Acetyl-L-homoserine + Methanethiol <=> L-Methionine + Acetate (R00651, EC 2.5.1.49). Catalysed by O-acetylhomoserine (thiol)-lyase: B0X71_15680, B0X71_08850.
  1,2-Dihydroxy-5-(methylthio)pent-1-en-3-one => 3-(Methylthio)propanoate. 1,2-Dihydroxy-5-(methylthio)pent-1-en-3-one + Oxygen <=> 3-(Methylthio)propanoate + Formate + CO (R07363, EC 1.13.11.53). Catalysed by 1,2-dihydroxy-3-keto-5-methylthiopentene dioxygenase: B0X71_16615.
  L-Homocysteine => L-Methionine. Betaine + L-Homocysteine <=> N,N-Dimethylglycine + L-Methionine (R02821, EC 2.1.1.5). Catalysed by betaine-homocysteine S-methyltransferase: B0X71_09835.
  L-Homoserine => O-Acetyl-L-homoserine. Acetyl-CoA + L-Homoserine <=> CoA + O-Acetyl-L-homoserine (R01776, EC 2.3.1.31). Catalysed by homoserine O-acetyltransferase/O-succinyltransferase: B0X71_08855, B0X71_15675.
  O-Acetyl-L-homoserine => L-Homocysteine. O-Acetyl-L-homoserine + Hydrogen sulfide <=> L-Homocysteine + Acetate (R01287, EC 2.5.1.49). Catalysed by O-acetylhomoserine (thiol)-lyase: B0X71_15680, B0X71_08850.
  O-Acetyl-L-homoserine => L-Homocysteine. O-Acetyl-L-homoserine + Thiosulfate + Thioredoxin + H+ <=> L-Homocysteine + Sulfite + Thioredoxin disulfide + Acetate (R02026). Catalysed by cystathionine gamma-synthase: B0X71_03560, B0X71_13095, B0X71_04265; O-acetylhomoserine (thiol)-lyase: B0X71_15680, B0X71_08850.
  O-Acetyl-L-homoserine => L-Cystathionine. O-Acetyl-L-homoserine + L-Cysteine <=> L-Cystathionine + Acetate (R03217, EC 2.5.1.48). Catalysed by cystathionine gamma-synthase: B0X71_03560, B0X71_13095, B0X71_04265.
  O-Succinyl-L-homoserine => 2-Oxobutanoate. O-Succinyl-L-homoserine + H2O <=> 2-Oxobutanoate + Succinate + Ammonia (R00999, EC 2.5.1.48). Catalysed by cystathionine gamma-synthase: B0X71_03560, B0X71_13095, B0X71_04265.
  2-Oxobutanoate <=> (S)-2-Aminobutanoate. (S)-2-Aminobutanoate + 2-Oxoglutarate <=> 2-Oxobutanoate + L-Glutamate (R10991, EC 2.6.1.42). Catalysed by branched-chain amino acid aminotransferase: B0X71_18245, B0X71_00570, B0X71_18420.
  O-Succinyl-L-homoserine => L-Homocysteine. O-Succinyl-L-homoserine + Hydrogen sulfide <=> L-Homocysteine + Succinate (R01288, EC 2.5.1.48). Catalysed by cystathionine gamma-synthase: B0X71_03560, B0X71_13095, B0X71_04265.
  L-Cysteine <=> Pyruvate. L-Cysteine + H2O <=> Hydrogen sulfide + Pyruvate + Ammonia (R00782, EC 4.4.1.1, 4.4.1.13). Catalysed by cysteine-S-conjugate beta-lyase: B0X71_03555; cysteine-S-conjugate beta-lyase: B0X71_06170; cystathionine gamma-lyase / homocysteine desulfhydrase: B0X71_15400.
  3-Sulfino-L-alanine => 3-Sulfinylpyruvate. 3-Sulfino-L-alanine + 2-Oxoglutarate <=> 3-Sulfinylpyruvate + L-Glutamate (R02619, EC 2.6.1.1). Catalysed by aspartate aminotransferase: B0X71_11310.
  Mercaptopyruvate => Pyruvate. Mercaptopyruvate + Thioredoxin <=> Hydrogen sulfide + Pyruvate + Thioredoxin disulfide (R03105, EC 2.8.1.2). Catalysed by thiosulfate/3-mercaptopyruvate sulfurtransferase: B0X71_11045, B0X71_03585.
  L-Cysteine <=> Mercaptopyruvate. L-Cysteine + 2-Oxoglutarate <=> Mercaptopyruvate + Glutamate (R00896, EC 2.6.1.1). Catalysed by aspartate aminotransferase: B0X71_11310.
  L-Cysteate <=> 3-Sulfopyruvate. L-Cysteate + 2-Oxoglutarate <=> 3-Sulfopyruvate + L-Glutamate (R02433, EC 2.6.1.1). Catalysed by aspartate aminotransferase: B0X71_11310.
  L-Cystine => Thiocysteine. L-Cystine + H2O <=> Pyruvate + Ammonia + Thiocysteine (R02408, EC 4.4.1.1, 4.4.1.13). Catalysed by cysteine-S-conjugate beta-lyase: B0X71_03555; cysteine-S-conjugate beta-lyase: B0X71_06170; cystathionine gamma-lyase / homocysteine desulfhydrase: B0X71_15400.
  L-Serine => Dehydroalanine. L-Serine <=> Dehydroalanine + H2O (R00590, EC 4.3.1.17). Catalysed by L-serine dehydratase: B0X71_12130, B0X71_12135.
  3-Phosphonooxypyruvate <=> 3-Phospho-D-glycerate. 3-Phospho-D-glycerate + NAD+ <=> 3-Phosphonooxypyruvate + NADH + H+ (R01513, EC 1.1.1.95). Catalysed by D-3-phosphoglycerate dehydrogenase / 2-oxoglutarate reductase: B0X71_11190.
  O-Phospho-L-serine => L-Cysteine. O-Phospho-L-serine + Hydrogen sulfide <=> L-Cysteine + Orthophosphate (R07274, EC 2.5.1.47). Catalysed by cysteine synthase: B0X71_00320, B0X71_17800.
  L-Methionine S-oxide => L-Methionine. L-Methionine + Thioredoxin disulfide + H2O <=> L-Methionine S-oxide + Thioredoxin (R02025, EC 1.8.4.14). Catalysed by L-methionine (R)-S-oxide reductase: B0X71_06645.
  (2R)-3-Sulfolactate <=> 3-Sulfopyruvate. (2R)-3-Sulfolactate + NAD+ <=> 3-Sulfopyruvate + NADH + H+ (R07136, EC 1.1.1.37). Catalysed by malate dehydrogenase: B0X71_06770.

Modules complete in this genome:
  Cysteine biosynthesis, serine => cysteine (M00021)
  Methionine salvage pathway (M00034)
  Methionine biosynthesis, aspartate => homoserine => methionine (M00017)
  Cysteine biosynthesis, methionine => cysteine (M00609)
